One subsystem of Lelliottia_amnigena_S32_bc32_testmultiplegenomes (TheMEMOLab/SalmonMicrobialGenomeAtlas_SMGA), a genome-scale metabolic model of Lelliottia amnigena: 5 reactions and 4 genes.
The model file names no subsystems; reactions are grouped by the subsystem or pathway that their identifiers have in BiGG, VMH, KEGG or MetaCyc, so a group may be only a fragment of its pathway.

- D-Glucarate → H2O + 5-Dehydro-4-deoxy-D-glucarate in the cytosol. D Glucarate hydro lyase (EC 4.2.1.40), encoded by Lelliottia_amnigena_S32_bc32__testmultiplegenomes.RAST.CDS.3899.
- 5-Dehydro-4-deoxy-D-glucarate ⇌ Pyruvate + 2-Hydroxy-3-oxopropanoate in the cytosol. 5 Dehydro 4 deoxy D glucarate tartronate semialdehyde lyase (EC 4.1.2.20), encoded by Lelliottia_amnigena_S32_bc32__testmultiplegenomes.RAST.CDS.3431.
- Pyruvate + 2-Hydroxy-3-oxopropanoate ⇌ 2dh3dglc in the cytosol. R03277 (EC 4.1.2.20), encoded by Lelliottia_amnigena_S32_bc32__testmultiplegenomes.RAST.CDS.3431.
- D Galactarate → H2O + 5-Dehydro-4-deoxy-D-glucarate in the cytosol. galactarate hydro lyase 5 dehydro 4 deoxy D glucarate forming (EC 4.2.1.42), encoded by Lelliottia_amnigena_S32_bc32__testmultiplegenomes.RAST.CDS.3427 or Lelliottia_amnigena_S32_bc32__testmultiplegenomes.RAST.CDS.3428.
- D-Glucarate → H2O + 2dh3dglc in the cytosol. D glucarate hydro lyase (EC 4.2.1.40), encoded by Lelliottia_amnigena_S32_bc32__testmultiplegenomes.RAST.CDS.3899.

Genes: Lelliottia_amnigena_S32_bc32__testmultiplegenomes.RAST.CDS.3899, Lelliottia_amnigena_S32_bc32__testmultiplegenomes.RAST.CDS.3431, Lelliottia_amnigena_S32_bc32__testmultiplegenomes.RAST.CDS.3427, Lelliottia_amnigena_S32_bc32__testmultiplegenomes.RAST.CDS.3428

Subsystem: Ascorbate and aldarate metabolism